Drug metabolism - other enzymes in Pseudomonas ceruminis
Subsystem of 2740516.4 (emmamglass/ProbioticsAndWomensHealth), a genome-scale metabolic model of Pseudomonas ceruminis. It holds 10 reactions and 10 genes.
The model file names no subsystems; reactions are grouped by the subsystem or pathway that their identifiers have in BiGG, VMH, KEGG or MetaCyc, so a group may be only a fragment of its pathway.
Identifiers like dva:DAD186_15460 are KEGG genes, often of other species, which seem to stand in for this genome's matching genes.

- 5-Fluorouridine + ATP <=> 5-Fluorouridine monophosphate + ADP + H+ in the cytosol. ATP:5-fluorouridine 5'-phosphotransferase (EC 2.7.1.48), encoded by dva:DAD186_15460.
- 5-Fluorodihydrouracil + H2O <=> 2-Fluoro-3-ureidopropionic acid + H+ in the cytosol. 5,6-dihydro-5-fluorouracil amidohydrolase (EC 3.5.2.2), encoded by ppw:PputW619_1836 or bfz:BAU07_22235.
- 6-Methylmercaptopurine + PRPP <=> 6-Methylthioinosine-5'-monophosphate + PPi + H+ in the cytosol. 6-Methylthiopurine 5'-Monophosphate Ribonucleotide:Diphosphate Phospho-D-Ribosyltransferase (EC 2.4.2.8), encoded by paeu:BN889_05176 or ppw:PputW619_4442.
- S-Adenosyl-L-methionine + 6-Thioinosine 5'-monophosphate <=> S-Adenosyl-homocysteine + H+ + 6-Methylthioinosine-5'-monophosphate in the cytosol. S-Adenosyl-L-Methionine:6-Thioinosine 5'-Monophosphate S-Methyltransferase (EC 2.1.1.67), encoded by ppud:DW66_1794.
- S-Adenosyl-L-methionine + 6-Thioguanosine monophosphate <=> 6-Methylthioguanosine monophosphate + S-Adenosyl-homocysteine + H+ in the cytosol. S-Adenosyl-L-Methionine:6-Thioguanosine Monophosphate S-Methyltransferase (EC 2.1.1.67), encoded by ppud:DW66_1794.
- Mercaptopurine + PRPP <=> 6-Thioinosine 5'-monophosphate + PPi + H+ in the cytosol. 6-Thioinosine 5'-Monophosphate:Diphosphate Phospho-D-Ribosyltransferase (EC 2.4.2.8), encoded by paeu:BN889_05176 or ppw:PputW619_4442.
- 6-Thioinosine 5'-monophosphate + H2O + NAD <=> 6-Thioxanthine 5'-monophosphate + NADH + H+ in the cytosol. 6-thioinosine 5'-monophosphate:NAD+ oxidoreductase (EC 1.1.1.205), encoded by mmil:sm9_1399 or ppw:PputW619_4194.
- L-Glutamine + 6-Thioxanthine 5'-monophosphate + H2O + ATP <=> 6-Thioguanosine monophosphate + L-Glutamate + PPi + AMP + 3 H+ in the cytosol. 6-Thioxanthine 5'-Monophosphate:L-Glutamine Amido-Ligase (Amp-Forming) (EC 6.3.5.2), encoded by ppw:PputW619_4193 or ftu:FTT_0909.
- Thioguanine + PRPP <=> PPi + H+ + 6-Thioguanosine monophosphate in the cytosol. 6-Thioguanosine Monophosphate:Diphosphate Phospho-D-Ribosyltransferase (EC 2.4.2.8), encoded by paeu:BN889_05176 or ppw:PputW619_4442.
- Thiopurine + S-Adenosyl-L-methionine => Thiopurine S-methylether + S-Adenosyl-homocysteine + H+ in the cytosol. S-Adenosyl-L-methionine:thiopurine S-methyltransferase (EC 2.1.1.67), encoded by ppud:DW66_1794.

Genes: ppw:PputW619_4193, ftu:FTT_0909, dva:DAD186_15460, ppw:PputW619_1836, bfz:BAU07_22235, mmil:sm9_1399, ppw:PputW619_4194, paeu:BN889_05176, ppw:PputW619_4442, ppud:DW66_1794